# A6K8V8
Organism: Rattus norvegicus (translated from human by orthology)
Evidence: text mining, prediction, high-throughput screens or automatic expansion of pathway diagrams; not curated as such by hand
Identifier: A6K8V8

Text-mined or predicted regulation:
- Cebpe (CCAAT/enhancer-binding protein epsilon) induces transcription of A6K8V8 [ExTRI, GEREDB; PMID 10233885, 17347301]
- Atf4 (Cyclic AMP-dependent transcription factor ATF-4) induces transcription of A6K8V8 [ExTRI, GEREDB; PMID 17347301]
- Cebpb (CCAAT/enhancer-binding protein beta) induces transcription of A6K8V8 [ExTRI; PMID 8756629]
- Cebpd (CCAAT/enhancer-binding protein delta) induces transcription of A6K8V8 [ExTRI, GEREDB; PMID 8756629]
- Nfe2l2 (Nuclear factor erythroid 2-related factor 2) induces transcription of A6K8V8 [ExTRI; PMID 17263901]
- Sp1 (Transcription factor Sp1) induces transcription of A6K8V8 [ExTRI; PMID 17634217]
- Tbp induces transcription of A6K8V8 [ExTRI; PMID 10989187]
- Transcription factors without a cited paper, each regulates transcription of A6K8V8: A0A8I5ZMQ8, Egr1, Tfap2c [PAZAR, DoRothEA confidence D]